# RNA biosynthesis > transcriptional regulation > transcription factor (TUB)

Organism: Prasinoderma coloniale
Source: MapMan bin assignment (PLAZA 5.0)

Genes assigned to this bin (1):
- PRCOL_00005465

Identifier: 15.5.21
Parent bin: RNA biosynthesis > transcriptional regulation
